Organism: Colletotrichum orbiculare MAFF 240422. Proteins placed by automatic annotation (unreviewed entries).

Member: trimethyllysine dioxygenase (EC 1.14.11.8). Genes: cbs-1 (Cob_v009291, A0A484FLB0)
  N(6),N(6),N(6)-trimethyl-L-lysine + 2-oxoglutarate + O2 = (3S)-3-hydroxy-N(6),N(6),N(6)-trimethyl-L-lysine + succinate + CO2 [RHEA:14181]

Pathway: carnitine biosynthesis (amine and polyamine biosynthesis) in Colletotrichum orbiculare MAFF 240422.
